# Folate biosynthesis - Vibrio kanaloae
KEGG pathway vka00790
Organism: Vibrio kanaloae (Prokaryotes > Bacteria > other Gammaproteobacteria > Vibrio)
Genes are placed on KEGG's reference pathway by orthology. The organism may not use every step.
Class: Metabolism > Metabolism of cofactors and vitamins

Tetrahydrofolate biosynthesis, GTP => THF (module M00126, complete in this genome)
1) GTP => Formamidopyrimidine nucleoside triphosphate. GTP + H2O <=> Formamidopyrimidine nucleoside triphosphate (R00428, EC 3.5.4.16). Catalysed by GTP cyclohydrolase IA: folE (BTD91_19290).
2) Formamidopyrimidine nucleoside triphosphate => 2,5-Diaminopyrimidine nucleoside triphosphate. Formamidopyrimidine nucleoside triphosphate + H2O <=> 2,5-Diaminopyrimidine nucleoside triphosphate + Formate (R05046, EC 3.5.4.16). Catalysed by GTP cyclohydrolase IA: folE.
3) 2,5-Diaminopyrimidine nucleoside triphosphate <=> 2,5-Diamino-6-(5'-triphosphoryl-3',4'-trihydroxy-2'-oxopentyl)-amino-4-oxopyrimidine (R05048, EC 3.5.4.16). Catalysed by GTP cyclohydrolase IA: folE.
4) 2,5-Diamino-6-(5'-triphosphoryl-3',4'-trihydroxy-2'-oxopentyl)-amino-4-oxopyrimidine => 7,8-Dihydroneopterin 3'-triphosphate. 7,8-Dihydroneopterin 3'-triphosphate + H2O <=> 2,5-Diamino-6-(5'-triphosphoryl-3',4'-trihydroxy-2'-oxopentyl)-amino-4-oxopyrimidine (R04639, EC 3.5.4.16). Catalysed by GTP cyclohydrolase IA: folE.
5) 7,8-Dihydroneopterin 3'-triphosphate => Dihydroneopterin phosphate. 7,8-Dihydroneopterin 3'-triphosphate + H2O <=> Dihydroneopterin phosphate + Diphosphate (R04638, EC 3.6.1.67). Catalysed by dihydroneopterin triphosphate diphosphatase: BTD91_13340.
6) Dihydroneopterin phosphate => 7,8-Dihydroneopterin. Reaction R04621. No gene is listed for this step.
Alternative to steps 5-6: 7,8-Dihydroneopterin 3'-triphosphate => 7,8-Dihydroneopterin. 7,8-Dihydroneopterin 3'-triphosphate + 3 H2O <=> 7,8-Dihydroneopterin + 3 Orthophosphate (R04620, EC 3.1.3.1). Catalysed by alkaline phosphatase: BTD91_01915.
7) 7,8-Dihydroneopterin => 6-(Hydroxymethyl)-7,8-dihydropterin. 7,8-Dihydroneopterin <=> Glycolaldehyde + 6-(Hydroxymethyl)-7,8-dihydropterin (R03504, EC 4.1.2.25). Catalysed by 7,8-dihydroneopterin aldolase/epimerase/oxygenase: folB (BTD91_04315).
8) 6-(Hydroxymethyl)-7,8-dihydropterin => 6-Hydroxymethyl-7,8-dihydropterin diphosphate. ATP + 6-(Hydroxymethyl)-7,8-dihydropterin <=> AMP + 6-Hydroxymethyl-7,8-dihydropterin diphosphate (R03503, EC 2.7.6.3). Catalysed by 2-amino-4-hydroxy-6-hydroxymethyldihydropteridine diphosphokinase: folK (BTD91_04310), folK (BTD91_09165).
9) From the product of step 7: 6-(Hydroxymethyl)-7,8-dihydropterin => Dihydropteroate. 6-(Hydroxymethyl)-7,8-dihydropterin + 4-Aminobenzoate <=> Dihydropteroate + H2O (R03066, EC 2.5.1.15). Catalysed by dihydropteroate synthase: folP (BTD91_09370).
10) From the product of step 8: 6-Hydroxymethyl-7,8-dihydropterin diphosphate => Dihydropteroate. 6-Hydroxymethyl-7,8-dihydropterin diphosphate + 4-Aminobenzoate <=> Diphosphate + Dihydropteroate (R03067, EC 2.5.1.15). Catalysed by dihydropteroate synthase: folP.
11) Dihydropteroate => Dihydrofolate. ATP + Dihydropteroate + L-Glutamate <=> ADP + Orthophosphate + Dihydrofolate (R02237, EC 6.3.2.12, 6.3.2.17). Catalysed by dihydrofolate synthase / folylpolyglutamate synthase: folC (BTD91_01985).
12) Dihydrofolate <=> Tetrahydrofolate. Tetrahydrofolate + NAD+ <=> Dihydrofolate + NADH + H+ (R00936, EC 1.5.1.3). Catalysed by dihydrofolate reductase: folA (BTD91_04575); dihydrofolate reductase (trimethoprim resistance protein): BTD91_13670. Alternatively: Tetrahydrofolate + NADP+ <=> Dihydrofolate + NADPH + H+ (R00939, EC 1.5.1.3). Catalysed by dihydrofolate reductase: folA; dihydrofolate reductase (trimethoprim resistance protein): BTD91_13670.

PreQ1 biosynthesis, GTP => 7-Aminomethyl-7-deazaguanine (module M00988, complete in this genome)
1) GTP => Formamidopyrimidine nucleoside triphosphate. Reaction R00428 (folE), as in step 1 of module M00126.
2) Formamidopyrimidine nucleoside triphosphate => 2,5-Diaminopyrimidine nucleoside triphosphate. Reaction R05046 (folE), as in step 2 of module M00126.
3) 2,5-Diaminopyrimidine nucleoside triphosphate => 2,5-Diamino-6-(5'-triphosphoryl-3',4'-trihydroxy-2'-oxopentyl)-amino-4-oxopyrimidine. Reaction R05048 (folE), as in step 3 of module M00126.
4) 2,5-Diamino-6-(5'-triphosphoryl-3',4'-trihydroxy-2'-oxopentyl)-amino-4-oxopyrimidine => 7,8-Dihydroneopterin 3'-triphosphate. Reaction R04639 (folE), as in step 4 of module M00126.
5) 7,8-Dihydroneopterin 3'-triphosphate => 6-Carboxy-5,6,7,8-tetrahydropterin. 7,8-Dihydroneopterin 3'-triphosphate + H2O <=> 6-Carboxy-5,6,7,8-tetrahydropterin + Acetaldehyde + Triphosphate (R09959, EC 4.1.2.50). Catalysed by 6-pyruvoyltetrahydropterin/6-carboxytetrahydropterin synthase: queD (BTD91_12475).
6) 6-Carboxy-5,6,7,8-tetrahydropterin => 7-Carboxy-7-carbaguanine. 6-Carboxy-5,6,7,8-tetrahydropterin <=> 7-Carboxy-7-carbaguanine + Ammonia (R10002, EC 4.3.99.3). Catalysed by 7-carboxy-7-deazaguanine synthase: queE (BTD91_00035).
7) 7-Carboxy-7-carbaguanine => 7-Cyano-7-carbaguanine. 2 ATP + Ammonia + 7-Carboxy-7-carbaguanine <=> 2 AMP + 2 Diphosphate + 7-Cyano-7-carbaguanine (R09978, EC 6.3.4.20). Catalysed by 7-cyano-7-deazaguanine synthase: queC (BTD91_00030).
8) 7-Cyano-7-carbaguanine => 7-Aminomethyl-7-carbaguanine. 7-Aminomethyl-7-carbaguanine + 2 NADP+ <=> 7-Cyano-7-carbaguanine + 2 NADPH + 2 H+ (R07605, EC 1.7.1.13). Catalysed by 7-cyano-7-deazaguanine reductase: queF (BTD91_02970).

Molybdenum cofactor biosynthesis, GTP => molybdenum cofactor (module M00880, complete in this genome)
1) GTP => (8S)-3',8-Cyclo-7,8-dihydroguanosine 5'-triphosphate. GTP + S-Adenosyl-L-methionine + Reduced acceptor <=> (8S)-3',8-Cyclo-7,8-dihydroguanosine 5'-triphosphate + 5'-Deoxyadenosine + L-Methionine + Acceptor (R09394, EC 4.1.99.22). Catalysed by GTP 3',8-cyclase: moaA (BTD91_01650).
2) (8S)-3',8-Cyclo-7,8-dihydroguanosine 5'-triphosphate => Precursor Z. (8S)-3',8-Cyclo-7,8-dihydroguanosine 5'-triphosphate + H2O <=> Precursor Z + Diphosphate (R11372, EC 4.6.1.17). Catalysed by cyclic pyranopterin monophosphate synthase: moaC (BTD91_01640).
3) Precursor Z => Molybdopterin. Precursor Z + 2 Thiocarboxy-[sulfur-carrier protein] <=> Molybdopterin + 2 Sulfur-carrier protein (R09395, EC 2.8.1.12). Catalysed by molybdopterin synthase catalytic subunit: moaE (BTD91_01630).
4) Molybdopterin => Adenylated molybdopterin. ATP + Molybdopterin <=> Diphosphate + Adenylated molybdopterin (R09726, EC 2.7.7.75). Catalysed by molybdopterin adenylyltransferase: moaB (BTD91_01645).
5) Adenylated molybdopterin => Molybdoenzyme molybdenum cofactor. Adenylated molybdopterin + Molybdate <=> Molybdoenzyme molybdenum cofactor + AMP + H2O (R09735, EC 2.10.1.1). Catalysed by molybdopterin molybdotransferase: BTD91_13825, moeA (BTD91_19285).

Further reactions
GTP => 2,5-Diamino-6-(5-phospho-D-ribosylamino)pyrimidin-4(3H)-one. GTP + 4 H2O <=> Formate + 2,5-Diamino-6-(5-phospho-D-ribosylamino)pyrimidin-4(3H)-one + 2 Orthophosphate (R00425, EC 3.5.4.25). Catalysed by GTP cyclohydrolase II: BTD91_00600; 3,4-dihydroxy 2-butanone 4-phosphate synthase / GTP cyclohydrolase II: ribB (BTD91_03070).
7,8-Dihydroneopterin 3'-triphosphate => 6-Pyruvoyltetrahydropterin. 7,8-Dihydroneopterin 3'-triphosphate <=> 6-Pyruvoyltetrahydropterin + Triphosphate (R04286, EC 4.2.3.12). Catalysed by 6-pyruvoyltetrahydropterin/6-carboxytetrahydropterin synthase: queD.
7,8-Dihydroneopterin => 7,8-Dihydroxanthopterin. 7,8-Dihydroneopterin + Oxygen <=> 7,8-Dihydroxanthopterin + Formate + Glycolaldehyde (R11037, EC 1.13.11.81). Catalysed by 7,8-dihydroneopterin aldolase/epimerase/oxygenase: folB.
7,8-Dihydroneopterin <=> 7,8-Dihydromonapterin (R11073, EC 5.1.99.8). Catalysed by 7,8-dihydroneopterin aldolase/epimerase/oxygenase: folB.
4-(beta-D-Ribofuranosyl)aniline 5'-phosphate + 6-Hydroxymethyl-7,8-dihydropterin diphosphate => N-[(7,8-Dihydropterin-6-yl)methyl]-4-(beta-D-ribofuranosyl)aniline 5'-phosphate. 6-Hydroxymethyl-7,8-dihydropterin diphosphate + 4-(beta-D-Ribofuranosyl)aniline 5'-phosphate <=> N-[(7,8-Dihydropterin-6-yl)methyl]-4-(beta-D-ribofuranosyl)aniline 5'-phosphate + Diphosphate (R10339, EC 2.5.1.105). Catalysed by 7,8-dihydropterin-6-yl-methyl-4-(beta-D-ribofuranosyl)aminobenzene 5'-phosphate synthase: BTD91_13330.
Dihydrofolate <=> Folate. Dihydrofolate + NAD+ <=> Folate + NADH + H+ (R02235, EC 1.5.1.3). Catalysed by dihydrofolate reductase: folA; dihydrofolate reductase (trimethoprim resistance protein): BTD91_13670.
Folate => Tetrahydrofolate. Tetrahydrofolate + 2 NAD+ <=> Folate + 2 NADH + 2 H+ (R00937, EC 1.5.1.3). Catalysed by dihydrofolate reductase: folA; dihydrofolate reductase (trimethoprim resistance protein): BTD91_13670.
Tetrahydrofolate <=> THF-L-glutamate. ATP + Tetrahydrofolate + L-Glutamate <=> ADP + Orthophosphate + THF-L-glutamate (R00942, EC 6.3.2.17). Catalysed by dihydrofolate synthase / folylpolyglutamate synthase: folC.
Folate => Tetrahydrofolate. Tetrahydrofolate + 2 NADP+ <=> Folate + 2 NADPH + 2 H+ (R00940, EC 1.5.1.3). Catalysed by dihydrofolate reductase: folA; dihydrofolate reductase (trimethoprim resistance protein): BTD91_13670.
Dihydrofolate <=> Folate. Dihydrofolate + NADP+ <=> Folate + NADPH + H+ (R02236, EC 1.5.1.3). Catalysed by dihydrofolate reductase: folA; dihydrofolate reductase (trimethoprim resistance protein): BTD91_13670.
Tetrahydrobiopterin => 4a-Hydroxytetrahydrobiopterin. L-Phenylalanine + Tetrahydrobiopterin + Oxygen <=> L-Tyrosine + 4a-Hydroxytetrahydrobiopterin (R07211, EC 1.14.16.1). Catalysed by phenylalanine-4-hydroxylase: BTD91_17160.
4a-Hydroxytetrahydrobiopterin => Dihydrobiopterin. 4a-Hydroxytetrahydrobiopterin <=> Dihydrobiopterin + H2O (R04734, EC 4.2.1.96). Catalysed by 4a-hydroxytetrahydrobiopterin dehydratase: BTD91_17155.
7,8-Dihydrobiopterin => Tetrahydrobiopterin. Tetrahydrobiopterin + NADP+ <=> 7,8-Dihydrobiopterin + NADPH + H+ (R11765, EC 1.5.1.3). Catalysed by dihydrofolate reductase: folA.
Molybdoenzyme molybdenum cofactor => Guanylyl molybdenum cofactor. Molybdoenzyme molybdenum cofactor + GTP <=> Guanylyl molybdenum cofactor + Diphosphate (R11581, EC 2.7.7.77). Catalysed by molybdenum cofactor guanylyltransferase: mobA (BTD91_13830).
Chorismate => 4-Amino-4-deoxychorismate. Chorismate + L-Glutamine <=> 4-Amino-4-deoxychorismate + L-Glutamate (R01716, EC 2.6.1.85). Catalysed by para-aminobenzoate synthetase component II: BTD91_07670; para-aminobenzoate synthetase component I: pabB (BTD91_12525).
4-Amino-4-deoxychorismate => 4-Aminobenzoate. 4-Amino-4-deoxychorismate <=> 4-Aminobenzoate + Pyruvate (R05553, EC 4.1.3.38). Catalysed by 4-amino-4-deoxychorismate lyase: pabC (BTD91_01450).
THF-polyglutamate <=> THF-polyglutamate. ATP + THF-polyglutamate(n) + L-Glutamate <=> ADP + Orthophosphate + THF-polyglutamate(n+1) (R04241, EC 6.3.2.17). Catalysed by dihydrofolate synthase / folylpolyglutamate synthase: folC.

Modules complete in this genome
Tetrahydrofolate biosynthesis, GTP => THF (M00126)
Molybdenum cofactor biosynthesis, GTP => molybdenum cofactor (M00880)
PreQ1 biosynthesis, GTP => 7-Aminomethyl-7-deazaguanine (M00988)
